Organism: Flavobacterium hercynium. Proteins placed by automatic annotation (unreviewed entries).

Sub-pathway: IMP from 5-formamido-1-(5-phospho-D-ribosyl)imidazole-4-carboxamide
Step 1 of 1: IMP cyclohydrolase (EC 3.5.4.10); phosphoribosylaminoimidazolecarboxamide formyltransferase (EC 2.1.2.3). Genes: purH (B0A66_08980, A0A226HF42)
  IMP + H2O = 5-formamido-1-(5-phospho-D-ribosyl)imidazole-4-carboxamide [RHEA:18445]
  (6R)-10-formyltetrahydrofolate + 5-amino-1-(5-phospho-beta-D-ribosyl)imidazole-4-carboxamide = 5-formamido-1-(5-phospho-D-ribosyl)imidazole-4-carboxamide + (6S)-5,6,7,8-tetrahydrofolate [RHEA:22192]

Sub-pathway: N(1)-(5-phospho-D-ribosyl)glycinamide from 5-phospho-alpha-D-ribose 1-diphosphate
Step 2 of 2: phosphoribosylamine--glycine ligase (EC 6.3.4.13). Genes: purD (B0A66_05140, A0A226HLC0)
  5-phospho-beta-D-ribosylamine + glycine + ATP = N(1)-(5-phospho-beta-D-ribosyl)glycinamide + ADP + phosphate + H(+) [RHEA:17453]

Sub-pathway: N(2)-formyl-N(1)-(5-phospho-D-ribosyl)glycinamide from N(1)-(5-phospho-D-ribosyl)glycinamide (10-formyl THF route)
Step 1 of 1: phosphoribosylglycinamide formyltransferase 1 (EC 2.1.2.2). Genes: purN (B0A66_04605, A0A226HL32)
  N(1)-(5-phospho-beta-D-ribosyl)glycinamide + (6R)-10-formyltetrahydrofolate = N(2)-formyl-N(1)-(5-phospho-beta-D-ribosyl)glycinamide + (6S)-5,6,7,8-tetrahydrofolate + H(+) [RHEA:15053]

Sub-pathway: N(2)-formyl-N(1)-(5-phospho-D-ribosyl)glycinamide from N(1)-(5-phospho-D-ribosyl)glycinamide (formate route)
Step 1 of 1: phosphoribosylglycinamide formyltransferase 2 (EC 6.3.1.21). Genes: purT (B0A66_01005, A0A226HPQ8)
  N(1)-(5-phospho-beta-D-ribosyl)glycinamide + formate + ATP = N(2)-formyl-N(1)-(5-phospho-beta-D-ribosyl)glycinamide + ADP + phosphate + H(+) [RHEA:24829]

Sub-pathway: 5-amino-1-(5-phospho-D-ribosyl)imidazole from N(2)-formyl-N(1)-(5-phospho-D-ribosyl)glycinamide
Step 1 of 2: phosphoribosylformylglycinamidine synthase (EC 6.3.5.3). Genes: purL (B0A66_14875, A0A226H496)
  N(2)-formyl-N(1)-(5-phospho-beta-D-ribosyl)glycinamide + L-glutamine + ATP + H2O = 2-formamido-N(1)-(5-O-phospho-beta-D-ribosyl)acetamidine + L-glutamate + ADP + phosphate + H(+) [RHEA:17129]
Step 2 of 2: phosphoribosylformylglycinamidine cyclo-ligase (EC 6.3.3.1). Genes: B0A66_15190 (A0A226H2J5)
  2-formamido-N(1)-(5-O-phospho-beta-D-ribosyl)acetamidine + ATP = 5-amino-1-(5-phospho-beta-D-ribosyl)imidazole + ADP + phosphate + H(+) [RHEA:23032]

Sub-pathway: 5-amino-1-(5-phospho-D-ribosyl)imidazole-4-carboxylate from 5-amino-1-(5-phospho-D-ribosyl)imidazole (N5-CAIR route)
Step 1 of 2: 5-(carboxyamino)imidazole ribonucleotide synthase (EC 6.3.4.18). Genes: purK (B0A66_10095, A0A226HEP0)
  5-amino-1-(5-phospho-beta-D-ribosyl)imidazole + hydrogencarbonate + ATP = 5-carboxyamino-1-(5-phospho-D-ribosyl)imidazole + ADP + phosphate + 2 H(+) [RHEA:19317]
Step 2 of 2: 5-(carboxyamino)imidazole ribonucleotide mutase (EC 5.4.99.18). Genes: purE (B0A66_10090, A0A226HF85)
  5-carboxyamino-1-(5-phospho-D-ribosyl)imidazole + H(+) = 5-amino-1-(5-phospho-D-ribosyl)imidazole-4-carboxylate [RHEA:13193]

Sub-pathway: 5-amino-1-(5-phospho-D-ribosyl)imidazole-4-carboxamide from 5-amino-1-(5-phospho-D-ribosyl)imidazole-4-carboxylate
Step 1 of 2: phosphoribosylaminoimidazolesuccinocarboxamide synthase (EC 6.3.2.6). Genes: purC (B0A66_06780, A0A226HHN7)
  5-amino-1-(5-phospho-D-ribosyl)imidazole-4-carboxylate + L-aspartate + ATP = (2S)-2-[5-amino-1-(5-phospho-beta-D-ribosyl)imidazole-4-carboxamido]succinate + ADP + phosphate + 2 H(+) [RHEA:22628]
Step 2 of 2: adenylosuccinate lyase (EC 4.3.2.2). Genes: B0A66_20130 (A0A226GUH0)
  N(6)-(1,2-dicarboxyethyl)-AMP = fumarate + AMP [RHEA:16853]
  (2S)-2-[5-amino-1-(5-phospho-beta-D-ribosyl)imidazole-4-carboxamido]succinate = 5-amino-1-(5-phospho-beta-D-ribosyl)imidazole-4-carboxamide + fumarate [RHEA:23920]

Sub-pathway: formate from 10-formyl-5,6,7,8-tetrahydrofolate
Step 1 of 1: formyltetrahydrofolate deformylase (EC 3.5.1.10). Genes: purU (B0A66_19520, A0A226GVI4)
  (6R)-10-formyltetrahydrofolate + H2O = (6S)-5,6,7,8-tetrahydrofolate + formate + H(+) [RHEA:19833]

Pathway: IMP biosynthesis via de novo pathway (purine metabolism) in Flavobacterium hercynium.
